Organism: Rattus norvegicus (translated from human by orthology)
Evidence: text mining, prediction, high-throughput screens or automatic expansion of pathway diagrams; not curated as such by hand

Text-mined or predicted regulation:
1. Transcription factors without a cited paper, each regulates transcription of [this gene product]: A0A8I5ZMQ8, A6IHU9, E2f4, Egr1, Fos, Hnf4a, Spi1, Tal1, Tfap2c [PAZAR, DoRothEA confidence D]; Etv4, Sp1, Tfap2a [RegNetwork, TRED, DoRothEA confidence D]

Target: Nrgn
Identifier: Q04940
Protein name: Neurogranin